AGORA2 Streptomyces massiliensis AP10: genome-scale metabolic model of Streptomyces massiliensis AP10 (version 2.01)
AGORA2 reconstructs the metabolism of human-associated microbes: drafts from KBase/ModelSEED refined with the DEMETER pipeline (Heinken et al. 2023, PMID 36658342).

The model has 1244 reactions, 1128 metabolites and 1017 genes. Metabolites by compartment: cytosol 1010, extracellular space 118.

Subsystems (reactions, genes):
- Glycerophospholipid metabolism: 146, 84
- Fatty acid synthesis: 144, 65
- Transport, extracellular: 129, 123
- Exchange/demand reaction: 126, 118
- Nucleotide interconversion: 50, 33
- Cell wall biosynthesis: 49, 17
- Valine, leucine, and isoleucine metabolism: 40, 52
- Arginine and proline metabolism: 27, 33
- Glycolysis/gluconeogenesis: 27, 41
- Reactions with no subsystem: 23, 56
- Vitamin B12 metabolism: 20, 10
- Folate metabolism: 18, 17
- Peptide metabolism: 18, 5
- Pentose phosphate pathway: 18, 20
- Glycine, serine, alanine, and threonine metabolism: 17, 32
- Citric acid cycle: 16, 17
- Methionine and cysteine metabolism: 16, 13
- Pyruvate metabolism: 16, 26
- NAD metabolism: 16, 12
- Histidine metabolism: 16, 23
- Aminosugar metabolism: 13, 19
- Ubiquinone and other terpenoid-quinone biosynthesis: 13, 0
- Vitamin B2 metabolism: 13, 11
- Terpenoid backbone biosynthesis: 13, 8
- Fructose and mannose metabolism: 13, 16
- Purine catabolism: 12, 15
- Phenylalanine metabolism: 12, 14
- Pyrimidine synthesis: 11, 12
- Pyrimidine catabolism: 11, 8
- Inositol phosphate metabolism: 10, 7
- CoA synthesis: 10, 9
- Thiamine metabolism: 10, 11
- Tyrosine metabolism: 9, 11
- Glyoxylate and dicarboxylate metabolism: 9, 15
- Vitamin B6 metabolism: 8, 11
- Glutamate metabolism: 8, 12
- Tryptophan metabolism: 8, 12
- Fatty acid oxidation: 8, 80
- Purine synthesis: 8, 10
- Starch and sucrose metabolism: 8, 14
- Heme synthesis: 8, 8
- Pentose and glucuronate interconversions: 6, 7
- Butanoate metabolism: 6, 19
- Propanoate metabolism: 6, 21
- Urea cycle: 6, 6
- Lysine metabolism: 6, 5
- Sulfur metabolism: 6, 14
- Galactose metabolism: 6, 14
- Alanine and aspartate metabolism: 5, 10
- Unassigned: 5, 7
- Glutathione metabolism: 4, 6
- Beta-alanine metabolism: 4, 7
- Nucleotide salvage pathway: 4, 5
- Plant polysaccharide degradation: 4, 6
- Naphthalene degradation: 3, 2
- ROS detoxification: 3, 6
- Polycyclic aromatic hydrocarbon degradation: 2, 2
- Biotin metabolism: 2, 3
- Ascorbate and aldarate metabolism: 2, 3
- Cholesterol metabolism: 2, 2
- Nucleotide sugar metabolism: 2, 6
- tRNA Charging: 2, 2
- Nitrogen metabolism: 2, 1
- Benzoate degradation: 1, 1
- Carbon fixation pathways in prokaryotes: 1, 6
- Aminobenzoate degradation: 1, 2
- Others: 1, 1
- Lipopolysaccharide biosynthesis: 1, 1
- Tetrahydrobiopterin metabolism: 1, 1
- Miscellaneous: 1, 3
- Biosynthesis of siderophore group nonribosomal peptides: 1, 2
- Squalene and cholesterol synthesis: 1, 1